Glutamate metabolism in Oceanisphaera profunda SM1222
Subsystem of EMBL GEMs Oceanisphaera profunda SM1222, a genome-scale metabolic model of Oceanisphaera profunda SM1222. It holds 6 reactions and 7 genes.
The model file names no subsystems; reactions are grouped by the subsystem or pathway that their identifiers have in BiGG, VMH, KEGG or MetaCyc, so a group may be only a fragment of its pathway.

- L-Glutamine + H2O -> L-Glutamate + Ammonium in the periplasm. Glutaminase (EC 6.3.5.5), encoded by WP_087038374.1.
- ATP + L-Glutamate + Ammonium -> ADP + L-Glutamine + H+ + Phosphate in the cytosol. Glutamine synthetase (EC 6.3.1.2), encoded by WP_087036140.1.
- L-Glutamine + H2O -> L-Glutamate + Ammonium in the cytosol. Glutaminase (EC 6.3.5.5), encoded by WP_087038452.1.
- L-Glutamate + H2O + NAD+ -> 2-Oxoglutarate + H+ + NADH + Ammonium in the cytosol. Glutamate dehydrogenase  NAD (EC 1.4.1.4), encoded by WP_087038507.1.
- L-Glutamate + H2O + NADP+ <-> 2-Oxoglutarate + H+ + NADPH + Ammonium in the cytosol. Glutamate dehydrogenase (NADP) (EC 1.4.1.4), encoded by WP_087038660.1.
- 2-Oxoglutarate + L-Glutamine + H+ + NADPH -> 2 L-Glutamate + NADP+ in the cytosol. Glutamate synthase (NADPH) (EC 1.4.1.13), encoded by WP_087035327.1 and WP_087035329.1.